# Vesicle trafficking > post-Golgi trafficking > target membrane fusion > membrane fusion complexes > Qb-type SNARE components > NPSN-group component

Organism: Setaria viridis
Source: MapMan bin assignment (PLAZA 5.0)

Genes assigned to this bin (3):
- LOC117840366 (novel plant SNARE 13)
- LOC117851900 (novel plant SNARE 11)
- LOC117845084 (novel plant SNARE 13)

Identifier: 22.3.5.1.2.4
Parent bin: Vesicle trafficking > post-Golgi trafficking > target membrane fusion > membrane fusion complexes > Qb-type SNARE components
